Nicotinate and nicotinamide metabolism - Mongoliitalea daihaiensis
KEGG pathway mda00760
Organism: Mongoliitalea daihaiensis (Prokaryotes > Bacteria > Bacteroidota > Mongoliitalea)
Derived from the reference map by orthology, which does not show that the pathway is active here.
Class: Metabolism > Metabolism of cofactors and vitamins

## NAD biosynthesis, aspartate => quinolinate => NAD (module M00115, partly present)
(1) L-Aspartate => Iminoaspartate. Reaction R00481 or R07410 or R07407. No gene is listed for this step.
(2) Iminoaspartate => Quinolinate. Reaction R04292. No gene is listed for this step.
(3) Quinolinate => Nicotinate D-ribonucleotide. Nicotinate D-ribonucleotide + Diphosphate + CO2 <=> Quinolinate + 5-Phospho-alpha-D-ribose 1-diphosphate (R03348, EC 2.4.2.19). Catalysed by nicotinate-nucleotide pyrophosphorylase (carboxylating): nadC (IPZ59_07960).
(4) Nicotinate D-ribonucleotide <=> Deamino-NAD+. ATP + Nicotinate D-ribonucleotide <=> Diphosphate + Deamino-NAD+ (R03005, EC 2.7.7.18). Catalysed by nicotinate-nucleotide adenylyltransferase: IPZ59_02510.
(5) Deamino-NAD+ => NAD+. ATP + Deamino-NAD+ + L-Glutamine + H2O <=> AMP + Diphosphate + NAD+ + L-Glutamate (R00257, EC 6.3.5.1). Catalysed by NAD+ synthase (glutamine-hydrolysing): nadE (IPZ59_17680).

## Further reactions
* Nicotinate => 6-Hydroxynicotinate. Nicotinate + H2O + 2 Ferricytochrome <=> 6-Hydroxynicotinate + 2 Ferrocytochrome + 2 H+ (R09473, EC 1.17.2.1). Catalysed by nicotinate dehydrogenase subunit A: IPZ59_09745; nicotinate dehydrogenase subunit B: IPZ59_09740.
* Succinate semialdehyde => Succinate. Succinate semialdehyde + NAD+ + H2O <=> Succinate + NADH + H+ (R00713, EC 1.2.1.16). Catalysed by succinate-semialdehyde dehydrogenase / glutarate-semialdehyde dehydrogenase: IPZ59_19515.
* Succinate semialdehyde => Succinate. Succinate semialdehyde + NADP+ + H2O <=> Succinate + NADPH + H+ (R00714, EC 1.2.1.16, 1.2.1.79). Catalysed by succinate-semialdehyde dehydrogenase / glutarate-semialdehyde dehydrogenase: IPZ59_19515.
* Nicotinate D-ribonucleotide <=> Nicotinate. Nicotinate D-ribonucleotide + Diphosphate + ADP + Orthophosphate <=> Nicotinate + 5-Phospho-alpha-D-ribose 1-diphosphate + ATP + H2O + H+ (R01724, EC 6.3.4.21). Catalysed by nicotinate phosphoribosyltransferase: IPZ59_16340.
* Nicotinate D-ribonucleotide => Nicotinate D-ribonucleoside. Nicotinate D-ribonucleotide + H2O <=> Nicotinate D-ribonucleoside + Orthophosphate (R03346, EC 3.1.3.5). Catalysed by 5'-nucleotidase: IPZ59_19760; 5'/3'-nucleotidase: surE (IPZ59_17350).
* Nicotinate D-ribonucleoside <=> Nicotinate. Nicotinate D-ribonucleoside + Orthophosphate <=> Nicotinate + alpha-D-Ribose 1-phosphate + H+ (R02295, EC 2.4.2.1). Catalysed by purine-nucleoside phosphorylase: IPZ59_08245, IPZ59_08250.
* Nicotinamide => Nicotinate. Nicotinamide + H2O <=> Nicotinate + Ammonia (R01268, EC 3.5.1.19). Catalysed by nicotinamidase/pyrazinamidase: pncA (IPZ59_16330).
* Nicotinamide D-ribonucleotide <=> NAD+. ATP + Nicotinamide D-ribonucleotide <=> Diphosphate + NAD+ (R00137, EC 2.7.7.18). Catalysed by nicotinate-nucleotide adenylyltransferase: IPZ59_02510.
* NAD+ => NADP+. ATP + NAD+ <=> ADP + NADP+ (R00104, EC 2.7.1.23). Catalysed by NAD+ kinase: IPZ59_06690.
* NAD+ => Nicotinamide. NAD+ + Histone N6-acetyl-L-lysine + H2O <=> Nicotinamide + Histone-L-lysine + O-Acetyl-ADP-ribose + H+ (R10633, EC 2.3.1.286). Catalysed by NAD-dependent protein deacetylase/lipoamidase: IPZ59_14970.
* NAD+ => Nicotinamide. NAD+ + Protein N6-acetyl-L-lysine + H2O <=> Nicotinamide + Protein lysine + O-Acetyl-ADP-ribose + H+ (R10634, EC 2.3.1.286). Catalysed by NAD-dependent protein deacetylase/lipoamidase: IPZ59_14970.
* NAD+ <=> NADP+. NADPH + NAD+ + H+ <=> NADP+ + NADH + H+ (R13176, EC 7.1.1.1). Catalysed by proton-translocating NAD(P)+ transhydrogenase subunit alpha: IPZ59_11225, IPZ59_11230; proton-translocating NAD(P)+ transhydrogenase subunit beta: IPZ59_11220.
* Nicotinamide D-ribonucleotide => Nicotinamide-beta-riboside. Nicotinamide D-ribonucleotide + H2O <=> Nicotinamide-beta-riboside + Orthophosphate (R02323, EC 3.1.3.5). Catalysed by 5'-nucleotidase: IPZ59_19760; 5'/3'-nucleotidase: surE.
* Nicotinamide-beta-riboside <=> Nicotinamide. Nicotinamide-beta-riboside + Orthophosphate <=> Nicotinamide + alpha-D-Ribose 1-phosphate (R02294, EC 2.4.2.1). Catalysed by purine-nucleoside phosphorylase: IPZ59_08245, IPZ59_08250.
